Organism: Solanum lycopersicum
Source: MapMan bin assignment (MapMan store resource 539)

Translocase component (1):
Solyc11g020760

Component MHF1 (1):
Solyc07g054400

Component MHF2 (1):
LOC101252378

MapMan bin: Cell division > meiotic recombination > meiotic crossover > FANCM-MHF DNA remodeling complex
Identifier: 13.3.5.4
Parent bin: Cell division > meiotic recombination > meiotic crossover
Child terms with annotated genes: Cell division > meiotic recombination > meiotic crossover > FANCM-MHF DNA remodeling complex > DNA translocase component FANCM (1); Cell division > meiotic recombination > meiotic crossover > FANCM-MHF DNA remodeling complex > component MHF1 (1); Cell division > meiotic recombination > meiotic crossover > FANCM-MHF DNA remodeling complex > component MHF2 (1)
